ABC transporters - Hibiscus syriacus (Rose-of-Sharon)
KEGG pathway hsyr02010
Organism: Hibiscus syriacus (Rose-of-Sharon) (Eukaryotes > Plants > Eudicots > Mallow family)
Genes are placed on KEGG's reference pathway by orthology. The organism may not use every step.
Class: Environmental Information Processing > Membrane transport

The ATP-binding cassette (ABC) transporters form one of the largest known protein families, and are widespread in bacteria, archaea, and eukaryotes. They couple ATP hydrolysis to active transport of a wide variety of substrates such as ions, sugars, lipids, sterols, peptides, proteins, and drugs. The structure of a prokaryotic ABC transporter usually consists of three components; typically two integral membrane proteins each having six transmembrane segments, two peripheral proteins that bind and hydrolyze ATP, and a periplasmic (or lipoprotein) substrate-binding protein. Many of the genes for the three components form operons as in fact observed in many bacterial and archaeal genomes. On the other hand, in a typical eukaryotic ABC transporter, the membrane spanning protein and the ATP-binding protein are fused, forming a multi-domain protein with the membrane-spanning domain (MSD) and the nucleotide-binding domain (NBD).

## Genes
  120167049: ATP-binding cassette, subfamily B (MDR/TAP), member 10 [K05657]
  120117985: ABC transporter B family member 15-like [K05658; EC 7.6.2.2]
  120118615: ABC transporter B family member 15-like [K05658; EC 7.6.2.2]
  120122291: putative multidrug resistance protein [K05658; EC 7.6.2.2]
  120122928: ABC transporter B family member 15-like [K05658; EC 7.6.2.2]
  120127362: ABC transporter B family member 4-like isoform X1 [K05658; EC 7.6.2.2]
  120127505: ABC transporter B family member 2-like [K05658; EC 7.6.2.2]
  120133031: ABC transporter B family member 4-like [K05658; EC 7.6.2.2]
  120135355: ABC transporter B family member 4-like [K05658; EC 7.6.2.2]
  120135356: ABC transporter B family member 21-like [K05658; EC 7.6.2.2]
  120137542: ABC transporter B family member 19-like [K05658; EC 7.6.2.2]
  120140371: ABC transporter B family member 19-like isoform X1 [K05658; EC 7.6.2.2]
  120141308: ABC transporter B family member 4-like [K05658; EC 7.6.2.2]
  120141645: putative multidrug resistance protein [K05658; EC 7.6.2.2]
  120144421: ABC transporter B family member 15-like [K05658; EC 7.6.2.2]
  120146536: ABC transporter B family member 1-like [K05658; EC 7.6.2.2]
  120147492: ABC transporter B family member 15-like [K05658; EC 7.6.2.2]
  120156197: LOW QUALITY PROTEIN: ABC transporter B family member 20-like [K05658; EC 7.6.2.2]
  120161179: ABC transporter B family member 11-like [K05658; EC 7.6.2.2]
  120163666: ABC transporter B family member 14-like [K05658; EC 7.6.2.2]
  120166893: ABC transporter B family member 19 isoform X1 [K05658; EC 7.6.2.2]
  120169898: LOW QUALITY PROTEIN: ABC transporter B family member 14-like [K05658; EC 7.6.2.2]
  120180856: ABC transporter B family member 1 [K05658; EC 7.6.2.2]
  120183504: ABC transporter B family member 20-like isoform X1 [K05658; EC 7.6.2.2]
  120183760: LOW QUALITY PROTEIN: ABC transporter B family member 13-like [K05658; EC 7.6.2.2]
  120187066: ABC transporter B family member 2-like [K05658; EC 7.6.2.2]
  120192361: putative ABC transporter B family member 8 [K05658; EC 7.6.2.2]
  120193080: ABC transporter B family member 4-like [K05658; EC 7.6.2.2]
  120195641: ABC transporter B family member 15-like [K05658; EC 7.6.2.2]
  120200545: ABC transporter B family member 4-like [K05658; EC 7.6.2.2]
  120204378: LOW QUALITY PROTEIN: ABC transporter B family member 2-like [K05658; EC 7.6.2.2]
  120205724: ABC transporter B family member 15-like [K05658; EC 7.6.2.2]
  120206000: LOW QUALITY PROTEIN: ABC transporter B family member 9-like [K05658; EC 7.6.2.2]
  120210150: ABC transporter B family member 15-like [K05658; EC 7.6.2.2]
  120213287: ABC transporter B family member 20-like isoform X1 [K05658; EC 7.6.2.2]
  120200277: ATP-binding cassette, subfamily B (MDR/TAP), member 7 [K05662]
  120133469: ATP-binding cassette, subfamily C (CFTR/MRP), member 10 [K05674]
  120113744: ABC transporter G family member 22-like [K05681]
  120114906: LOW QUALITY PROTEIN: ABC transporter G family member STR-like [K05681]
  120118484: ABC transporter G family member 25-like [K05681]
  120118791: LOW QUALITY PROTEIN: ABC transporter G family member STR-like [K05681]
  120122491: ABC transporter G family member 9-like [K05681]
  120122634: ABC transporter G family member 5-like [K05681]
  120123671: ABC transporter G family member STR2-like [K05681]
  120124909: ABC transporter G family member 11-like [K05681]
  120128535: ABC transporter G family member 14-like [K05681]
  120129582: ABC transporter G family member 26-like isoform X1 [K05681]
  120140091: LOW QUALITY PROTEIN: ABC transporter G family member 11-like [K05681]
  120142248: ABC transporter G family member 23-like [K05681]
  120143377: ABC transporter G family member 9-like [K05681]
  120145534: ABC transporter G family member 7 [K05681]
  120146550: ABC transporter G family member 22-like [K05681]
  120146578: ABC transporter G family member 22-like [K05681]
  120153986: ABC transporter G family member 22-like [K05681]
  120154208: ABC transporter G family member 20-like [K05681]
  120155155: ABC transporter G family member 22-like isoform X1 [K05681]
  120158126: ABC transporter G family member 20-like [K05681]
  120159089: ABC transporter G family member 10-like [K05681]
  120159183: ABC transporter G family member 9-like [K05681]
  120160209: ABC transporter G family member 10-like [K05681]
  120161735: ABC transporter G family member 6-like [K05681]
  120164347: ABC transporter G family member 14-like isoform X1 [K05681]
  120167125: ABC transporter G family member 11-like [K05681]
  120168012: ABC transporter G family member 23-like [K05681]
  120168066: ABC transporter G family member 12-like [K05681]
  120168884: LOW QUALITY PROTEIN: ABC transporter G family member 8-like [K05681]
  120170434: LOW QUALITY PROTEIN: ABC transporter G family member 26-like [K05681]
  120171631: ABC transporter G family member 1-like [K05681]
  120174448: ABC transporter G family member 21 [K05681]
  120174995: LOW QUALITY PROTEIN: ABC transporter G family member 16-like [K05681]
  120175790: ABC transporter G family member 26-like [K05681]
  120180665: LOW QUALITY PROTEIN: ABC transporter G family member 25-like [K05681]
  120183517: ABC transporter G family member 20-like [K05681]
  120187683: ABC transporter G family member 16-like [K05681]
  120190564: ABC transporter G family member 21-like [K05681]
  120192794: ABC transporter G family member 15-like [K05681]
  120192978: ABC transporter G family member 25-like [K05681]
  120194424: ABC transporter G family member 15-like [K05681]
  120195008: ABC transporter G family member 13-like [K05681]
  120195577: ABC transporter G family member 5-like [K05681]
  120199518: ABC transporter G family member 14-like [K05681]
  120201989: ABC transporter G family member 22-like [K05681]
  120202476: ABC transporter G family member 5-like [K05681]
  120205295: ABC transporter G family member 22-like [K05681]
  120208659: ABC transporter G family member 22-like [K05681]
  120208904: ABC transporter G family member 20-like [K05681]
  120211248: ABC transporter G family member 15-like [K05681]
  120219476: ABC transporter G family member 9-like [K05681]
  120202456: LOW QUALITY PROTEIN: pleiotropic drug resistance protein 3-like [K08711]
  120119008: ABC transporter D family member 1-like isoform X1 [K25819; EC 7.6.2.4]
  120125565: ABC transporter D family member 1-like [K25819; EC 7.6.2.4]
  120138156: ABC transporter D family member 1-like [K25819; EC 7.6.2.4]
  120173381: ABC transporter D family member 1-like [K25819; EC 7.6.2.4]
